# Glyoxylate and dicarboxylate metabolism - Borreliella lanei
KEGG pathway blan00630
Organism: Borreliella lanei (Prokaryotes > Bacteria > Spirochaetota > Borreliella)
Derived from the reference map by orthology, which does not show that the pathway is active here.
Class: Metabolism > Carbohydrate metabolism

## Reactions
- Acetyl-CoA => Acetoacetyl-CoA. 2 Acetyl-CoA <=> CoA + Acetoacetyl-CoA (R00238, EC 2.3.1.9). Catalysed by acetyl-CoA C-acetyltransferase: QIA23_01060.
- 2-Phosphoglycolate => Glycolate. 2-Phosphoglycolate + H2O <=> Glycolate + Orthophosphate (R01334, EC 3.1.3.18). Catalysed by phosphoglycolate phosphatase: QIA23_03935.
- Glycine => L-Serine. 5,10-Methylenetetrahydrofolate + Glycine + H2O <=> Tetrahydrofolate + L-Serine (R00945, EC 2.1.2.1). Catalysed by glycine hydroxymethyltransferase: glyA (QIA23_03525).
